Lipoprotein biosynthesis (signal peptide cleavage) in Marisediminicola antarctica

Class: Protein modification. Proteins placed by automatic annotation (unreviewed entries).

Other members. Genes: lspA (BHD05_11545, A0A7L5AHZ2)
